Organism: Tepidimonas thermarum. Proteins placed by automatic annotation (unreviewed entries).

Sub-pathway: propanoate from L-threonine
Step 1 of 4: threonine ammonia-lyase (EC 4.3.1.19); L-serine ammonia-lyase (EC 4.3.1.17). Genes: tdcB (Tther_01822, A0A554WZ02)
  L-threonine = 2-oxobutanoate + NH4(+) [RHEA:22108]
  L-serine = pyruvate + NH4(+) [RHEA:19169]

Pathway: L-threonine degradation via propanoate pathway (amino-acid degradation) in Tepidimonas thermarum.
